Pathway: isradipine pharmacodynamics pathway
Species: Chlorocebus sabaeus
Database: Rat Genome Database Pathway Ontology annotations
Description: The pathway of isradipine-target interaction and of the biochemical or physiological responses to drug. The drug is a calcium channel blocker, particularly the L-type channel, used for the treatment of high blood pressure.  Genetic variations can cause differences in the response of the organism to the drug.
Identifier: PW:0001974
Parent terms: is a isradipine drug pathway
Evidence codes: ISO sequence orthology

Genes annotated directly: ISO from SMPDB (59):
KCNIP2, KCNJ5, CACNA1G, MYLK, ABCC9, HCN4, TPM2, SCN5A, CALM1, KCNJ8, TNNC1, SNTA1, TNNT2, SNTB2, PLN, KCNK1, SLC8A1, RYR2, AGTR1, CACNA1C, ATP1A3, PRKACA, KCNJ4, KCND3, ATP1A1,
KCNJ3, CHRM2, SNTB1, FXYD2, TNNI2, PRKAR1A, ATP1B2, ITPR1, CACNA2D2, CACNB1, TNNI3, ABCC8, KCNE2, ATP1B4, KCNJ11, CACNA1H, ATP1A4, KCNJ2, ADRB1, KCNQ1, ATP1A2, PLCB1, TNNC2, KCNH2, ATP1B1,
TPM1, ATP1B3, DLG1, TNNT1, TNNI1, KCNE1, KCNA5, TNNT3, ATP2A2
